pAo_NRRL_2217 (panAsp-GEM): Drain reactions (Amino acids)
Organism: Aspergillus oryzae
20 reactions.

Boundary reactions, cytoplasm, leaves the system: L-alanine; L-arginine; L-asparagine; L-aspartate; L-cysteine; L-glutamate; L-glutamine; glycine; L-histidine; L-isoleucine; L-leucine; L-lysine; L-methionine; L-phenylalanine; L-proline; L-serine; L-threonine; L-tryptophan; L-tyrosine; L-valine.